Organism: Acer truncatum
Source: MapMan bin assignment (PLAZA 5.0)

Genes assigned to this bin (1):
- Atru.chr11.1851

MapMan bin: Vesicle trafficking > post-Golgi trafficking > vesicle tethering > TRAPP-II complex-specific components > plant-specific component TRIPP
Identifier: 22.3.4.6.5
Parent bin: Vesicle trafficking > post-Golgi trafficking > vesicle tethering > TRAPP-II complex-specific components
